A KEGG organism pathway
Organism: Rodentibacter caecimuris (Prokaryotes > Bacteria > other Gammaproteobacteria > Rodentibacter)
The steps and any description are KEGG's general ones. This genome's genes are matched to them by orthology.

[Reactions]
- Acetyl-CoA <=> Acetoacetyl-CoA. 2 Acetyl-CoA <=> CoA + Acetoacetyl-CoA (R00238, EC 2.3.1.9). Catalysed by acetyl-CoA C-acetyltransferase: FEE42_09900.
- Acetoacetate <=> (R)-3-Hydroxybutanoate. (R)-3-Hydroxybutanoate + NAD+ <=> Acetoacetate + NADH + H+ (R01361, EC 1.1.1.30). Catalysed by 3-hydroxybutyrate dehydrogenase: FEE42_09895.
- Acetoacetyl-CoA <=> Acetoacetate. Acetoacetyl-CoA + Acetate <=> Acetoacetate + Acetyl-CoA (R01359, EC 2.8.3.8). Catalysed by acetate CoA/acetoacetate CoA-transferase alpha subunit: atoD (FEE42_09915); acetate CoA/acetoacetate CoA-transferase beta subunit: FEE42_09910.
- Propan-2-ol <=> Acetone. Propan-2-ol + NAD+ <=> Acetone + NADH + H+ (R10703, EC 1.1.1.-). Catalysed by alcohol dehydrogenase: FEE42_00365.
- Succinate <=> Fumarate. Quinone + Succinate <=> Hydroquinone + Fumarate (R02164, EC 1.3.5.1). Catalysed by succinate dehydrogenase flavoprotein subunit: frdA (FEE42_11230); succinate dehydrogenase iron-sulfur subunit: FEE42_11225; succinate dehydrogenase subunit C: frdC (FEE42_11220); succinate dehydrogenase subunit D: frdD (FEE42_11215).
- Pyruvate => Acetyl-CoA. Acetyl-CoA + Formate <=> CoA + Pyruvate (R00212, EC 2.3.1.54). Catalysed by formate C-acetyltransferase: pflB (FEE42_06055).
- Pyruvate => (S)-2-Acetolactate. (S)-2-Acetolactate + CO2 <=> 2 Pyruvate (R00226, EC 2.2.1.6). Catalysed by acetolactate synthase I/II/III large subunit: FEE42_03010, FEE42_08495; acetolactate synthase I/III small subunit: ilvN (FEE42_03005); acetolactate synthase II small subunit: ilvM (FEE42_08500).
- Butanoyl-CoA <=> Butanoic acid. Butanoyl-CoA + Acetate <=> Butanoic acid + Acetyl-CoA (R01179, EC 2.8.3.8). Catalysed by acetate CoA/acetoacetate CoA-transferase alpha subunit: atoD; acetate CoA/acetoacetate CoA-transferase beta subunit: FEE42_09910.

[Compounds on the reference map, across all species]
Pyruvate; Acetyl-CoA; L-Glutamate; 2-Oxoglutarate; Succinate; Succinyl-CoA; Fumarate; Methanol; Butanoyl-CoA; Acetoacetate; Acetone; Succinate semialdehyde; Butanoic acid; Acetoacetyl-CoA; 4-Aminobutanoate; (S)-3-Hydroxy-3-methylglutaryl-CoA; (R)-Malate; Diacetyl; (R)-Acetoin; Crotonoyl-CoA; 4-Hydroxybutanoic acid; (R)-3-Hydroxybutanoate; (S)-3-Hydroxybutanoyl-CoA; Maleic acid; Butanal; (S)-Acetoin; Propan-2-ol; Vinylacetyl-CoA; Glutaconyl-1-CoA; Butanoylphosphate; 2-Hydroxyglutarate; (R,R)-Butane-2,3-diol; (S,S)-Butane-2,3-diol; 2-Hydroxyglutaryl-CoA; (R)-3-Hydroxybutanoyl-CoA; (R)-3-((R)-3-Hydroxybutanoyloxy)butanoate; (S)-2-Acetolactate; 1-Butanol; Poly-beta-hydroxybutyrate; 3-Butynoate; 3-Butyn-1-al; 3-Butyn-1-ol; 4-Hydroxybutyryl-CoA; Methyl acetate; meso-2,3-Butanediol; Propane; Butane

The pathway described above: Butanoate metabolism - Rodentibacter caecimuris
KEGG pathway rhey00650
Class: Metabolism > Carbohydrate metabolism

[Related pathways]
- Glycolysis / Gluconeogenesis; Citrate cycle (TCA cycle); Alanine, aspartate and glutamate metabolism; Arginine and proline metabolism; Pyruvate metabolism; Vitamin B6 metabolism
